Organism: Frischella perrara PEB0191, genome GCF_000807275.1 (Gammaproteobacteria); 6 of 13 orthologous groups of one pathway present.

- PanB, Ketopantoate hydroxymethyltransferase (COG0413; EC 2.1.2.11): FPB0191_RS08995 (WP_039105476.1, 285 aa)
- PanC, Pantothenate synthetase (pantoate--beta-alanine ligase, AMP-forming) (COG0414; EC 6.3.2.1): FPB0191_RS08990 (WP_039105474.1, 283 aa)
- CoaA, Pantothenate kinase (COG1072; EC 2.7.1.33): FPB0191_RS08365 (WP_039105298.1, 312 aa)
- CoaBC, Phosphopantothenoylcysteine synthetase (COG0452; EC 4.1.1.36;EC 6.3.2.5): FPB0191_RS11240 (WP_039106215.1, 405 aa)
- CoaD, Phosphopantetheine adenylyltransferase (COG0669; EC 2.7.7.3): FPB0191_RS11370 (WP_039106259.1, 161 aa)
- CoaE, Dephospho-CoA kinase (COG0237; EC 2.7.1.24): FPB0191_RS02375 (WP_211305608.1, 212 aa)
Not found in this genome: PanE (COG1893), PanD (COG0853), GadA (COG0076), aPPS (COG1701), PanK (COG5146), PoK (COG1829), CAB4 (COG1019)

Pathway or system: Pantothenate/CoA biosynthesis.
